A KEGG organism pathway
Organism: Morococcus cerebrosus (Prokaryotes > Bacteria > Betaproteobacteria > Morococcus)
The steps and any description are KEGG's general ones. This genome's genes are matched to them by orthology.

Reaction sequence 1:
Step 1: L-Glutamate => L-Glutamyl-tRNA(Glu). tRNA(Glu) + L-Glutamate + ATP <=> L-Glutamyl-tRNA(Glu) + Diphosphate + AMP (R05578, EC 6.1.1.17). Catalysed by glutamyl-tRNA synthetase: gltX (MON37_11475).
Step 2: L-Glutamyl-tRNA(Glu) => (S)-4-Amino-5-oxopentanoate. L-Glutamyl-tRNA(Glu) + NADPH + H+ <=> (S)-4-Amino-5-oxopentanoate + tRNA(Glu) + NADP+ (R04109, EC 1.2.1.70). Catalysed by glutamyl-tRNA reductase: hemA (MON37_05780).
Step 3: (S)-4-Amino-5-oxopentanoate => 5-Aminolevulinate. 5-Aminolevulinate <=> (S)-4-Amino-5-oxopentanoate (R02272, EC 5.4.3.8). Catalysed by glutamate-1-semialdehyde 2,1-aminomutase: hemL (MON37_10185).
Step 4: 5-Aminolevulinate => Porphobilinogen. 2 5-Aminolevulinate <=> Porphobilinogen + 2 H2O (R00036, EC 4.2.1.24). Catalysed by porphobilinogen synthase: hemB (MON37_05935).
Step 5: Porphobilinogen => Hydroxymethylbilane. 4 Porphobilinogen + H2O <=> Hydroxymethylbilane + 4 Ammonia (R00084, EC 2.5.1.61). Catalysed by hydroxymethylbilane synthase: hemC (MON37_01870).
Step 6: Hydroxymethylbilane => Uroporphyrinogen III. Hydroxymethylbilane <=> Uroporphyrinogen III + H2O (R03165, EC 4.2.1.75). Catalysed by uroporphyrinogen-III synthase: MON37_06605.
Step 7: Uroporphyrinogen III => Coproporphyrinogen III. Uroporphyrinogen III <=> Coproporphyrinogen III + 4 CO2 (R03197, EC 4.1.1.37). Catalysed by uroporphyrinogen decarboxylase: hemE (MON37_06590).
Step 8: Coproporphyrinogen III => Protoporphyrinogen IX. Coproporphyrinogen III + Oxygen <=> Protoporphyrinogen IX + 2 CO2 + 2 H2O (R03220, EC 1.3.3.3). Catalysed by coproporphyrinogen III oxidase: hemF (MON37_04365). Alternatively: Coproporphyrinogen III + 2 S-Adenosyl-L-methionine <=> Protoporphyrinogen IX + 2 CO2 + 2 L-Methionine + 2 5'-Deoxyadenosine (R06895, EC 1.3.98.3). Catalysed by oxygen-independent coproporphyrinogen III oxidase: hemN (MON37_07790).
Step 9: Protoporphyrinogen IX => Protoporphyrin. Protoporphyrinogen IX + 3 Acceptor <=> Protoporphyrin + 3 Reduced acceptor (R12605, EC 1.3.99.-). Catalysed by protoporphyrinogen IX oxidase: MON37_11550.
Step 10: Protoporphyrin => Heme. Protoporphyrin + Fe2+ <=> Heme + 2 H+ (R00310, EC 4.98.1.1). Catalysed by protoporphyrin/coproporphyrin ferrochelatase: hemH (MON37_08235).

Reaction sequence 2:
Step 1: L-Glutamyl-tRNA(Glu) => (S)-4-Amino-5-oxopentanoate. Reaction R04109 (hemA), as in step 2 of reaction sequence 1.
Step 2: (S)-4-Amino-5-oxopentanoate => 5-Aminolevulinate. Reaction R02272 (hemL), as in step 3 of reaction sequence 1.
Step 3: 5-Aminolevulinate => Porphobilinogen. Reaction R00036 (hemB), as in step 4 of reaction sequence 1.
Step 4: Porphobilinogen => Hydroxymethylbilane. Reaction R00084 (hemC), as in step 5 of reaction sequence 1.
Step 5: Hydroxymethylbilane => Uroporphyrinogen III. Reaction R03165 (MON37_06605), as in step 6 of reaction sequence 1.
Step 6: Uroporphyrinogen III => Precorrin 2. 2 S-Adenosyl-L-methionine + Uroporphyrinogen III <=> 2 S-Adenosyl-L-homocysteine + Precorrin 2 (R03194, EC 2.1.1.107). Catalysed by uroporphyrin-III C-methyltransferase / precorrin-2 dehydrogenase / sirohydrochlorin ferrochelatase: cysG (MON37_06510); uroporphyrin-III C-methyltransferase: MON37_06600.
Step 7: Precorrin 2 => Sirohydrochlorin. Precorrin 2 + NAD+ <=> Sirohydrochlorin + NADH + H+ (R03947, EC 1.3.1.76). Catalysed by uroporphyrin-III C-methyltransferase / precorrin-2 dehydrogenase / sirohydrochlorin ferrochelatase: cysG.
Step 8: Sirohydrochlorin => Siroheme. Siroheme + 2 H+ <=> Fe2+ + Sirohydrochlorin (R02864, EC 4.99.1.4). Catalysed by uroporphyrin-III C-methyltransferase / precorrin-2 dehydrogenase / sirohydrochlorin ferrochelatase: cysG.

Further reactions:
Coproporphyrin III => Fe-coproporphyrin III. Fe-coproporphyrin III + 2 H+ <=> Coproporphyrin III + Fe2+ (R11329, EC 4.99.1.9). Catalysed by protoporphyrin/coproporphyrin ferrochelatase: hemH.
Uroporphyrinogen I => Coproporphyrinogen I. Uroporphyrinogen I <=> Coproporphyrinogen I + 4 CO2 (R04972, EC 4.1.1.37). Catalysed by uroporphyrinogen decarboxylase: hemE.
Fe2+ => Fe3+. Oxygen + 4 Fe2+ + 4 H+ <=> 4 Fe3+ + 2 H2O (R00078, EC 1.16.3.1). Catalysed by bacterioferritin: bfr (MON37_06160), bfr (MON37_06165).
Heme => Biliverdin-IX-delta + Fe2+. Heme + 3 Reduced acceptor + 3 Oxygen <=> Biliverdin-IX-delta + CO + Fe2+ + 3 Acceptor + 3 H2O (R11816, EC 1.14.99.58). Catalysed by heme oxygenase (biliverdin-IX-beta and delta-forming): MON37_02525.
Heme => Biliverdin-IX-beta + Fe2+. Heme + 3 Reduced acceptor + 3 Oxygen <=> Biliverdin-IX-beta + CO + Fe2+ + 3 Acceptor + 3 H2O (R11817, EC 1.14.99.58). Catalysed by heme oxygenase (biliverdin-IX-beta and delta-forming): MON37_02525.

Compounds on the reference map, across all species:
L-Glutamate; Heme; Glycine; L-Threonine; Cobamide coenzyme; 5-Aminolevulinate; Bilirubin; Biliverdin; Cytochrome c; Cob(II)alamin; Siroheme; Cob(I)alamin; Porphobilinogen; Aquacob(III)alamin; Hydroxymethylbilane; Uroporphyrinogen III; Protoporphyrinogen IX; Hemoglobin; Chlorophyllide; Protoporphyrin; Precorrin 2; Uroporphyrin III; 4,5-Dioxopentanoate; Cyanocobalamin; Protochlorophyllide; L-Glutamyl-tRNA(Glu); Transferrin[Fe(II)]2; Dimethylbenzimidazole; Transferrin[Fe(III)]2; (R)-1-Aminopropan-2-ol; Coproporphyrinogen III; Aminoimidazole ribotide; Magnesium protoporphyrin; (S)-4-Amino-5-oxopentanoate; D-1-Aminopropan-2-ol O-phosphate; Magnesium protoporphyrin monomethyl ester; N1-(5-Phospho-alpha-D-ribosyl)-5,6-dimethylbenzimidazole; Chlorophyll a; Chlorophyll b; Uroporphyrinogen I; Uroporphyrin I; Coproporphyrinogen I; Coproporphyrin I; Coproporphyrin III; Precorrin 3A; Cobyrinate; Cobinamide; alpha-Ribazole; Coenzyme F430; Sirohydrochlorin; Apoferritin; Apotransferrin; Oxyhemoglobin; Myoglobin; Cytochrome a; Catalase; Peroxidase; (3Z)-Phycocyanobilin; Bilirubin beta-diglucuronide; L-Urobilinogen; I-Urobilinogen; D-Urobilinogen; L-Urobilin; Urobilin; D-Urobilin; Pheophytin a; Bacteriopheophytin; (3Z)-Phycoerythrobilin; (3Z)-Phytochromobilin; Precorrin 6Y; Precorrin 6X; Hydrogenobyrinate; Precorrin 3B; Precorrin 4; Precorrin 8X; Precorrin 5; Hydrogenobyrinate a,c diamide; Cob(II)yrinate a,c diamide; Cob(I)yrinate a,c diamide; Adenosyl cobyrinate a,c diamide; Adenosyl cobyrinate hexaamide; Adenosyl cobinamide; Adenosyl cobinamide phosphate; Adenosine-GDP-cobinamide; Bacteriochlorophyll a; Bacteriochlorophyll b; Cobalt-sirohydrochlorin; Cobalt-precorrin 4; Cobalt-precorrin 6; Cobalt-dihydro-precorrin 6; Cobalt-precorrin 8; 15,16-Dihydrobiliverdin; 13(1)-Hydroxy-magnesium-protoporphyrin IX 13-monomethyl ester; 13(1)-Oxo-magnesium-protoporphyrin IX 13-monomethyl ester; Divinylprotochlorophyllide; Divinyl chlorophyllide a; Divinylchlorophyll a; Zn-Bacteriochlorophyll a; L-Threonine O-3-phosphate; Fe2+; Fe3+; Heme A; Heme O; Cobalt-precorrin 5A; Cobalt-precorrin 5B; Cobalt-precorrin 7; 7(1)-Hydroxychlorophyllide a; Chlorophyllide b; Cobalt-factor III; Pheophorbide a; Red chlorophyll catabolite; Pyropheophorbide a; Primary fluorescent chlorophyll catabolite; 7(1)-Hydroxychlorophyll a; 3-Vinylbacteriochlorophyllide a; 3-Hydroxyethylbacteriochlorophyllide a; 3-Hydroxyethylchlorophyllide a; Bacteriochlorophyllide a; Bacteriochlorophyllide b; 8-Ethyl-12-methyl-3-vinylbacteriochlorophyllide d; Bacteriochlorophyllide d; Bacteriochlorophyllide c; Bacteriochlorophyll d; Bacteriochlorophyll c; Ferritin; 5-Oxo-delta-bilirubin; Geranylgeranyl bacteriochlorophyllide a; Fe-coproporphyrin III; 8,12-Diethyl-3-vinylbacteriochlorophyllide d; 12-Ethyl-8-propyl-3-vinylbacteriochlorophyllide d; 12-Ethyl-8-isobutyl-3-vinylbacteriochlorophyllide d; 8-Ethyl-12-methylbacteriochlorophyllide d; 8,12-Diethylbacteriochlorophyllide d; 12-Ethyl-8-propylbacteriochlorophyllide d; 12-Ethyl-8-isobutylbacteriochlorophyllide d; Geranylgeranyl bacteriochlorophyllide b; Nickel-sirohydrochlorin; Nickel-sirohydrochlorin a,c-diamide; 15,17(3)-Seco-F430-17(3)-acid; Bacteriochlorophyllide e; Biliverdin-IX-delta; Biliverdin-IX-beta; 5-Hydroxybenzimidazole; 12,18-Didecarboxysiroheme; Dihydro-heme d1; Heme d1; 5-Methoxybenzimidazole; 5-Methoxy-6-methylbenzimidazole

The pathway described above: Porphyrin metabolism - Morococcus cerebrosus
KEGG pathway mcer00860
Class: Metabolism > Metabolism of cofactors and vitamins

Porphyrins are a group of chemical compounds with the backbone ring structure consisting of four linked pyrrole units. Metal complexes of porphyrins, as well as those of corrinoids with the one-carbon shorter ring structure, play important biological roles. They include iron-containing heme, magnesium-containing chlorophyll, nickel-containing coenzyme F430 and cobalt-containing cobamide (such as vitamin B12 coenzyme) as shown in this map.

Modules complete in this genome:
Heme biosynthesis, plants and bacteria, glutamate => heme (M00121)
Siroheme biosynthesis, glutamyl-tRNA => siroheme (M00846)

Related pathways:
Purine metabolism; Alanine, aspartate and glutamate metabolism; Glycine, serine and threonine metabolism; Riboflavin metabolism
